NADH dehydrogenase in Sulfurivermis fontis JG42

Genome GCF_004001245.1 (Gammaproteobacteria); 14 of 15 orthologous groups present.

- NuoB, NADH:ubiquinone oxidoreductase 20 kD subunit (chain B) or related Fe-S oxidoreductase (COG0377; EC 7.1.1.2): EP379_RS05915 (WP_127476798.1, 158 aa)
  a ubiquinone + NADH + 5 H(+)(in) = a ubiquinol + NAD(+) + 4 H(+)(out)
- NuoD, NADH:ubiquinone oxidoreductase 49 kD subunit (chain D) (COG0649; EC 7.1.1.2): EP379_RS05925 (WP_127476803.1, 419 aa)
  a ubiquinone + NADH + 5 H(+)(in) = a ubiquinol + NAD(+) + 4 H(+)(out)
- NuoK, NADH:ubiquinone oxidoreductase subunit 11 or 4L (chain K) (COG0713; EC 7.1.1.2): EP379_RS05960 (WP_127476820.1, 101 aa)
  a ubiquinone + NADH + 5 H(+)(in) = a ubiquinol + NAD(+) + 4 H(+)(out)
- NuoA, NADH:ubiquinone oxidoreductase subunit 3 (chain A) (COG0838; EC 7.1.1.2): EP379_RS05910 (WP_127476796.1, 118 aa)
  a ubiquinone + NADH + 5 H(+)(in) = a ubiquinol + NAD(+) + 4 H(+)(out)
- NuoJ, NADH:ubiquinone oxidoreductase subunit 6 (chain J) (COG0839; EC 7.1.1.2): EP379_RS05955 (WP_127476817.1, 201 aa)
  a ubiquinone + NADH + 5 H(+)(in) = a ubiquinol + NAD(+) + 4 H(+)(out)
- NuoC, NADH:ubiquinone oxidoreductase 27 kD subunit (chain C) (COG0852; EC 7.1.1.2): EP379_RS05920 (WP_127476801.1, 207 aa)
  a ubiquinone + NADH + 5 H(+)(in) = a ubiquinol + NAD(+) + 4 H(+)(out)
- NuoH, NADH:ubiquinone oxidoreductase subunit 1 (chain H) (COG1005; EC 7.1.1.2): EP379_RS05945 (WP_127478841.1, 346 aa)
  a ubiquinone + NADH + 5 H(+)(in) = a ubiquinol + NAD(+) + 4 H(+)(out)
- NuoN, NADH:ubiquinone oxidoreductase subunit 2 (chain N) (COG1007; EC 7.1.1.2): EP379_RS05975 (WP_127476825.1, 479 aa)
  a ubiquinone + NADH + 5 H(+)(in) = a ubiquinol + NAD(+) + 4 H(+)(out)
- NuoM, NADH:ubiquinone oxidoreductase subunit 4 (chain M) (COG1008; EC 7.1.1.2): EP379_RS05970 (WP_127476823.1, 504 aa)
  a ubiquinone + NADH + 5 H(+)(in) = a ubiquinol + NAD(+) + 4 H(+)(out)
- NuoL, Membrane H+-translocase/NADH:ubiquinone oxidoreductase subunit 5 (chain L)/Multisubunit Na+/H+ antiporter, MnhA subunit (COG1009; EC 7.1.1.2): EP379_RS05965 (WP_127478842.1, 673 aa), EP379_RS06370 (WP_127476991.1, 933 aa)
  a ubiquinone + NADH + 5 H(+)(in) = a ubiquinol + NAD(+) + 4 H(+)(out)
- NuoG, NADH dehydrogenase/NADH:ubiquinone oxidoreductase 75 kD subunit (chain G) (COG1034; EC 7.1.1.2): EP379_RS05940 (WP_127476811.1, 787 aa)
  a ubiquinone + NADH + 5 H(+)(in) = a ubiquinol + NAD(+) + 4 H(+)(out)
- NuoI, Formate hydrogenlyase subunit 6/NADH:ubiquinone oxidoreductase 23 kD subunit (chain I) (COG1143; EC 7.1.1.2): EP379_RS00970 (WP_127474848.1, 83 aa), EP379_RS01160 (WP_127474917.1, 363 aa), EP379_RS04695 (WP_127476363.1, 283 aa), EP379_RS05950 (WP_127476814.1, 162 aa), EP379_RS07165 (WP_127477155.1, 1199 aa), EP379_RS12075 (WP_127478046.1, 1193 aa)
  a ubiquinone + NADH + 5 H(+)(in) = a ubiquinol + NAD(+) + 4 H(+)(out)
- NuoF, NADH:ubiquinone oxidoreductase, NADH-binding 51 kD subunit (chain F) (COG1894; EC 7.1.1.2): EP379_RS05935 (WP_127476808.1, 421 aa)
  a ubiquinone + NADH + 5 H(+)(in) = a ubiquinol + NAD(+) + 4 H(+)(out)
- NuoE, NADH:ubiquinone oxidoreductase 24 kD subunit (chain E) (COG1905; EC 7.1.1.2): EP379_RS05930 (WP_127476805.1, 164 aa)
  a ubiquinone + NADH + 5 H(+)(in) = a ubiquinol + NAD(+) + 4 H(+)(out)
Not found in this genome: NDUFA12 (COG3761)
